Organism: Halogeometricum rufum. Proteins placed by automatic annotation (unreviewed entries).

Sub-pathway: AMP from ADP
Step 1 of 1: adenylate kinase (EC 2.7.4.3). Genes: adk (SAMN04487947_2489, A0A1I6HTQ2)
  AMP + ATP = 2 ADP [RHEA:12973]

Pathway: AMP biosynthesis via salvage pathway (purine metabolism) in Halogeometricum rufum.
